Gut microbiome atlas model msp_0749: genome-scale metabolic model of unclassified Sutterella (metagenomic species pangenome msp_0749)
An automatically built model of a metagenomic species pangenome from the Human Gut Microbiome Atlas. It has no gene rules.

The model has 1565 reactions, 1569 metabolites and 0 genes. Metabolites by compartment: cytosol 1421, boundary 142, extracellular 5, extracellularC 1.
The model file names no subsystems; reactions are grouped by the subsystem or pathway that their identifiers have in BiGG, VMH, KEGG or MetaCyc, so a group may be only a fragment of its pathway.

Subsystems (reactions, genes):
- Reactions with no subsystem: 479, 0
- Transport: 156, 0
- Exchange and demand reactions: 132, 0
- Purine metabolism: 73, 0
- Fatty acid biosynthesis: 41, 0
- Pyrimidine metabolism: 37, 0
- Cysteine and methionine metabolism: 22, 0
- Arginine and proline metabolism: 22, 0
- Glycine, serine and threonine metabolism: 21, 0
- Porphyrin and chlorophyll metabolism: 18, 0
- Glycolysis / Gluconeogenesis: 17, 0
- Lipopolysaccharide biosynthesis: 17, 0
- Aminoacyl-tRNA biosynthesis: 16, 0
- Alanine, aspartate and glutamate metabolism: 15, 0
- Glycerophospholipid metabolism: 15, 0
- Terpenoid backbone biosynthesis: 15, 0
- Nicotinate and nicotinamide metabolism: 14, 0
- Folate biosynthesis: 14, 0
- Phenylalanine, tyrosine and tryptophan biosynthesis: 14, 0
- Ubiquinone and other terpenoid-quinone biosynthesis: 14, 0
- One carbon pool by folate: 13, 0
- Starch and sucrose metabolism: 12, 0
- Thiamine metabolism: 12, 0
- Pantothenate and CoA biosynthesis: 11, 0
- Lysine biosynthesis: 11, 0
- Glycerolipid metabolism: 11, 0
- Pentose phosphate pathway: 11, 0
- Drug metabolism - other enzymes: 11, 0
- Amino sugar and nucleotide sugar metabolism: 10, 0
- Pyruvate metabolism: 10, 0
- Riboflavin metabolism: 9, 0
- Citrate cycle (TCA cycle): 9, 0
- Valine, leucine and isoleucine biosynthesis: 9, 0
- Pentose and glucuronate interconversions: 8, 0
- Glyoxylate and dicarboxylate metabolism: 8, 0
- Propanoate metabolism: 8, 0
- Fructose and mannose metabolism: 8, 0
- Primary bile acid biosynthesis: 8, 0
- Peptidoglycan biosynthesis: 8, 0
- Glutathione metabolism: 7, 0
- Phenylalanine metabolism: 7, 0
- Tryptophan metabolism: 7, 0
- Butanoate metabolism: 7, 0
- Benzoate degradation: 7, 0
- Vitamin B6 metabolism: 6, 0
- Streptomycin biosynthesis: 6, 0
- Histidine metabolism: 6, 0
- Valine, leucine and isoleucine degradation: 6, 0
- Fatty acid elongation: 6, 0
- Nitrogen metabolism: 5, 0
- Galactose metabolism: 5, 0
- Sulfur metabolism: 5, 0
- Biotin metabolism: 5, 0
- Steroid hormone biosynthesis: 5, 0
- Selenocompound metabolism: 5, 0
- Chloroalkane and chloroalkene degradation: 5, 0
- Fluorobenzoate degradation: 5, 0
- Methane metabolism: 4, 0
- Phosphonate and phosphinate metabolism: 4, 0
- L-idonate degradation: 4, 0
- Cyanoamino acid metabolism: 4, 0
- Xylene degradation: 4, 0
- Limonene and pinene degradation: 4, 0
- Taurine and hypotaurine metabolism: 3, 0
- D-Glutamine and D-glutamate metabolism: 3, 0
- D-Alanine metabolism: 3, 0
- Lysine degradation: 3, 0
- Phenylpropanoid biosynthesis: 3, 0
- Sphingolipid metabolism: 3, 0
- Fatty Acid Degradation: 3, 0
- Caprolactam degradation: 3, 0
- Arachidonic acid metabolism: 3, 0
- alpha-Linolenic acid metabolism: 3, 0
- Nitrotoluene degradation: 3, 0
- beta-Alanine metabolism: 2, 0
- Carbon fixation in photosynthetic organisms: 2, 0
- Tyrosine metabolism: 2, 0
- Inositol phosphate metabolism: 2, 0
- Aminobenzoate degradation: 2, 0
- Retinol metabolism: 2, 0
- Ascorbate and aldarate metabolism: 2, 0
- Toluene degradation: 2, 0
- Butirosin and neomycin biosynthesis: 2, 0
- Naphthalene degradation: 2, 0
- adenosylcobalamin biosynthesis II (aerobic): 2, 0
- tetrahydropteridine recycling: 2, 0
- Geraniol degradation: 2, 0
- (aminomethyl)phosphonate degradation: 1, 0
- pyruvate fermentation to acetate and lactate I: 1, 0
- superoxide radicals degradation: 1, 0
- superpathway of chorismate metabolism: 1, 0
- S-methyl-5-thio-alpha-D-ribose 1-phosphate degradation II: 1, 0
- choline-O-sulfate degradation: 1, 0
- methane oxidation to methanol I: 1, 0
- Synthesis and degradation of ketone bodies: 1, 0
- superpathway of (Kdo)2-lipid A biosynthesis: 1, 0
- succinoglycan biosynthesis: 1, 0
- C5-Branched dibasic acid metabolism: 1, 0
- L-lysine biosynthesis I: 1, 0
- glycocholate metabolism (bacteria): 1, 0
- L-cysteine degradation III: 1, 0
- arachidonate metabolites biosynthesis: 1, 0
- D-Arginine and D-ornithine metabolism: 1, 0
- Chlorocyclohexane and chlorobenzene degradation: 1, 0
- unsaturated, even numbered fatty acid beta-oxidation: 1, 0
- Biosynthesis of ansamycins: 1, 0
- long-chain fatty acid activation: 1, 0
- N-Glycan biosynthesis: 1, 0
- Ether lipid metabolism: 1, 0
- Salmonella enterica serotype O:4 O antigen biosynthesis (group B1): 1, 0
- Glycosphingolipid biosynthesis - ganglio series: 1, 0
- Penicillin and cephalosporin biosynthesis: 1, 0
- UREA CYCLE: 1, 0
- vancomycin resistance I: 1, 0
- Biosynthesis of unsaturated fatty acids: 1, 0
- superpathway of fatty acid biosynthesis II (plant): 1, 0
- palmitate biosynthesis I (animals and fungi): 1, 0
- superpathway of methylglyoxal degradation: 1, 0
- spermine and spermidine degradation I: 1, 0
- superpathway of phospholipid biosynthesis I (bacteria): 1, 0
- Drug metabolism - cytochrome P450: 1, 0
- sulfide oxidation III (persulfide dioxygenase): 1, 0
- ketogluconate metabolism: 1, 0
- ATP biosynthesis: 1, 0
- L-leucine degradation I: 1, 0

Biomass reaction Biomass_Bacteria: 54.613 H2O + 59.98 ATP + 0.001787 NAD + 4.5e-05 NADH + 0.000335 NADPH + 0.000112 NADP + 0.000168 CoA + 0.01128 NH3 + 0.000223 FAD + 0.000223 Pyridoxal phosphate + 0.000223 S-Adenosyl-L-methionine + 0.000279 Acetyl-CoA + 0.2557 L-Glutamate + 0.000223 Heme + 0.003008 Mn2+ + 0.5953 Glycine + 0.003008 Zn2+ + 0.4991 L-Alanine + 0.2091 GTP + 0.3334 L-Lysine + 0.2342 L-Aspartate + 0.000223 GSH + 0.00376 Sulfate + 0.2874 L-Arginine + 0.1298 CTP + 0.2557 L-Glutamine + 0.2097 L-Serine + 0.000223 TPP + 0.003008 Cu2+ + 0.1493 L-Methionine + 0.1401 UTP + 0.004512 Ca2+ + 0.05523 L-Tryptophan + 0.18 L-Phenylalanine + 0.134 L-Tyrosine + 3.1e-05 Malonyl-CoA + 9.8e-05 Succinyl-CoA + 0.08899 L-Cysteine + 0.000223 Tetrahydrofolate + 0.004512 Cl- + 0.4378 L-Leucine + 0.02481 dATP + 0.03327 Putrescine + 0.0921 L-Histidine + 0.000223 5-10-Methylenetetrahydrofolate + 0.2148 L-Proline + 0.2342 L-Asparagine + 0.003008 Co2+ + 0.4119 L-Valine + 0.2465 L-Threonine + 0.000223 10-Formyltetrahydrofolate + 0.000223 Chorismate + 0.000223 Riboflavin + 0.02561 dGTP + 0.007519 Mg + 0.006744 Spermidine + 0.2823 L-Isoleucine + 0.000223 5-Methyltetrahydrofolate + 0.02561 dCTP + 0.02481 TTP + 0.000223 Siroheme + 5.5e-05 Bactoprenyl diphosphate + 0.006767 Fe2+ + 0.006767 fe3 + 0.001345 two linked disacharide tripeptide murein units (uncrosslinked, middle of chain) + 0.000605 two disacharide linked murein units, tripeptide crosslinked tetrapeptide (A2pm->D-ala) (middle of chain) + 0.005381 two linked disacharide tetrapeptide murein units (uncrosslinked, middle of chain) + 0.005448 two disacharide linked murein units, tetrapeptide corsslinked tetrapeptide (A2pm->D-ala) (middle of chain) + 0.000673 three disacharide linked murein units (tetrapeptide crosslinked tetrapeptide (A2pm->D-ala) & tetrapeptide corsslinked tetrapeptide (A2pm->D-ala)) (middle of chain) => 59.81 ADP + 58.8062 Phosphate + 0.7498 PPi + 59.81 H+ + Biomass